Pathway: Cysteine and methionine metabolism - Candidatus Profftia lariciata
KEGG pathway plar00270
Organism: Candidatus Profftia lariciata (Prokaryotes > Bacteria > Enterobacteria > Profftia)
Genes are placed on KEGG's reference pathway by orthology. The organism may not use every step.
Class: Metabolism > Amino acid metabolism

Reactions
- L-Methionine => S-Adenosyl-L-methionine. Orthophosphate + Diphosphate + S-Adenosyl-L-methionine <=> ATP + L-Methionine + H2O (R00177, EC 2.5.1.6). Catalysed by S-adenosylmethionine synthetase: metK (GII40_00087).
- (S)-2-Aminobutanoate => gamma-L-Glutamyl-L-2-aminobutyrate. ATP + L-Glutamate + (S)-2-Aminobutanoate <=> ADP + Orthophosphate + gamma-L-Glutamyl-L-2-aminobutyrate (R10993, EC 6.3.2.2). Catalysed by glutamate---cysteine ligase: gshA (GII40_00149).
